Phytohormone action > abscisic acid > perception and signalling
Chara braunii, MapMan bin assignment (PLAZA 5.0)

Identifier: 11.1.2
Parent bin: Phytohormone action > abscisic acid
Child terms with annotated genes: Phytohormone action > abscisic acid > perception and signalling > receptor activities (1); Phytohormone action > abscisic acid > perception and signalling > signal transducer (AIP2) (1); Phytohormone action > abscisic acid > perception and signalling > signal transducer (KEG) (1); Phytohormone action > abscisic acid > perception and signalling > perception modulator (ABAR) (2)

Phytohormone action > abscisic acid > perception and signalling > receptor activities (1):
CBR_g72647

Phytohormone action > abscisic acid > perception and signalling > signal transducer (AIP2) (1):
CBR_g17961

Phytohormone action > abscisic acid > perception and signalling > signal transducer (KEG) (1):
CBR_g16035

Phytohormone action > abscisic acid > perception and signalling > perception modulator (ABAR) (2):
CBR_g40549, CBR_g6691
